7-cyano-7-deazaguanine biosynthesis in Roseovarius atlanticus

Class: Purine metabolism. Proteins placed by automatic annotation (unreviewed entries).

Member: 6-carboxytetrahydropterin synthase (EC 4.1.2.50). Genes: XM53_11365 (A0A0T5NTH7), XM53_12360 (A0A0T5NU19)
  7,8-dihydroneopterin 3'-triphosphate + H2O = 6-carboxy-5,6,7,8-tetrahydropterin + triphosphate + acetaldehyde + 2 H(+) [RHEA:27966]
Member: 7-carboxy-7-deazaguanine synthase (EC 4.3.99.3). Genes: queE (XM53_16420, A0A0T5NRM8), queE (XM53_11360, A0A0T5NTK1)
  6-carboxy-5,6,7,8-tetrahydropterin + H(+) = 7-carboxy-7-carbaguanine + NH4(+) [RHEA:27974]
Member: 7-cyano-7-deazaguanine synthase (EC 6.3.4.20). Genes: queC (XM53_16415, A0A0T5NRV8), queC (XM53_11370, A0A0T5NTJ2)
  7-carboxy-7-carbaguanine + NH4(+) + 2 ATP = 7-cyano-7-carbaguanine + 2 AMP + 2 diphosphate + 2 H(+) [RHEA:27982]
